Glycerophospholipid metabolism - Lonsdalea populi
KEGG pathway lpop00564
Organism: Lonsdalea populi (Prokaryotes > Bacteria > Enterobacteria > Lonsdalea)
The steps and any description are KEGG's general ones. This genome's genes are matched to them by orthology.
Class: Metabolism > Lipid metabolism

## Phosphatidylethanolamine (PE) biosynthesis, PA => PS => PE (module M00093, complete in this genome)
1) Phosphatidate => CDP-diacylglycerol. CTP + Phosphatidate <=> Diphosphate + CDP-diacylglycerol (R01799, EC 2.7.7.41). Catalysed by phosphatidate cytidylyltransferase: cdsA (I6N93_04420).
2) CDP-diacylglycerol => Phosphatidylserine. CDP-diacylglycerol + L-Serine <=> CMP + Phosphatidylserine (R01800, EC 2.7.8.8). Catalysed by CDP-diacylglycerol---serine O-phosphatidyltransferase: pssA (I6N93_03190).
3) Phosphatidylserine => Phosphatidylethanolamine. Phosphatidylserine <=> Phosphatidylethanolamine + CO2 (R02055, EC 4.1.1.65). Catalysed by phosphatidylserine decarboxylase: psd (I6N93_01765).

## Further reactions
  1,2-Diacyl-sn-glycerol => Phosphatidate. ATP + 1,2-Diacyl-sn-glycerol <=> ADP + Phosphatidate (R02240, EC 2.7.1.107). Catalysed by diacylglycerol kinase (ATP): I6N93_14530.
  Phosphatidylcholine => 1-Acyl-sn-glycero-3-phosphocholine. Phosphatidylcholine + H2O <=> 1-Acyl-sn-glycero-3-phosphocholine + Fatty acid (R01315, EC 3.1.1.4). Catalysed by phospholipase A1/A2: pldA (I6N93_01075).
  Phosphatidylcholine => 2-Acyl-sn-glycero-3-phosphocholine. Phosphatidylcholine + H2O <=> 2-Acyl-sn-glycero-3-phosphocholine + Fatty acid (R01316, EC 3.1.1.32). Catalysed by phospholipase A1/A2: pldA; cGAMP-activated phospholipase: capV (I6N93_12845).
  sn-Glycero-3-phosphocholine => sn-Glycerol 3-phosphate + Choline. sn-Glycero-3-phosphocholine + H2O <=> Choline + sn-Glycerol 3-phosphate (R01030, EC 3.1.4.46). Catalysed by glycerophosphoryl diester phosphodiesterase: ugpQ (I6N93_16315).
  sn-Glycerol 3-phosphate <=> Glycerone phosphate. sn-Glycerol 3-phosphate + NAD+ <=> Glycerone phosphate + NADH + H+ (R00842, EC 1.1.1.94). Catalysed by glycerol-3-phosphate dehydrogenase (NAD(P)+): gpsA (I6N93_00610).
  1-Acyl-sn-glycerol 3-phosphate => Phosphatidate. Phosphatidate + CoA <=> 1-Acyl-sn-glycerol 3-phosphate + Acyl-CoA (R02241, EC 2.3.1.51). Catalysed by 1-acyl-sn-glycerol-3-phosphate acyltransferase: I6N93_15375.
  sn-Glycerol 3-phosphate <=> Glycerone phosphate. sn-Glycerol 3-phosphate + NADP+ <=> Glycerone phosphate + NADPH + H+ (R00844, EC 1.1.1.94). Catalysed by glycerol-3-phosphate dehydrogenase (NAD(P)+): gpsA.
  sn-Glycerol 3-phosphate <=> Glycerone phosphate. sn-Glycerol 3-phosphate + FAD <=> Glycerone phosphate + FADH2 (R00848, EC 1.1.5.3). Catalysed by glycerol-3-phosphate dehydrogenase: glpD (I6N93_01130).
  sn-Glycerol 3-phosphate => 1-Acyl-sn-glycerol 3-phosphate. sn-Glycerol 3-phosphate + Acyl-CoA <=> 1-Acyl-sn-glycerol 3-phosphate + CoA (R00851, EC 2.3.1.15). Catalysed by glycerol-3-phosphate O-acyltransferase: plsB (I6N93_14535).
  sn-Glycerol 3-phosphate => 1-Acyl-sn-glycerol 3-phosphate. Acyl phosphate + sn-Glycerol 3-phosphate <=> 1-Acyl-sn-glycerol 3-phosphate + Orthophosphate (R12241, EC 2.3.1.275). Catalysed by acyl phosphate:glycerol-3-phosphate acyltransferase: plsY (I6N93_02935).
  Phosphatidylserine => 2-Acyl-sn-glycero-3-phosphoserine. Phosphatidylserine + H2O <=> 2-Acyl-sn-glycero-3-phosphoserine + Fatty acid (R04034, EC 3.1.1.32). Catalysed by phospholipase A1/A2: pldA; cGAMP-activated phospholipase: capV.
  Phosphatidylethanolamine => 1-Acyl-sn-glycero-3-phosphoethanolamine. Phosphatidylethanolamine + H2O <=> 1-Acyl-sn-glycero-3-phosphoethanolamine + Fatty acid (R02053, EC 3.1.1.4). Catalysed by phospholipase A1/A2: pldA.
  sn-Glycero-3-phosphoethanolamine => Ethanolamine + sn-Glycerol 3-phosphate. sn-Glycero-3-phosphoethanolamine + H2O <=> Ethanolamine + sn-Glycerol 3-phosphate (R01470, EC 3.1.4.46). Catalysed by glycerophosphoryl diester phosphodiesterase: ugpQ.
  Phosphatidylethanolamine => 2-Acyl-sn-glycero-3-phosphoethanolamine. Phosphatidylethanolamine + H2O <=> 2-Acyl-sn-glycero-3-phosphoethanolamine + Fatty acid (R02054, EC 3.1.1.32). Catalysed by phospholipase A1/A2: pldA; cGAMP-activated phospholipase: capV.
  2-Acyl-sn-glycero-3-phosphoethanolamine => Phosphatidylethanolamine. Acyl-[acyl-carrier protein] + 2-Acyl-sn-glycero-3-phosphoethanolamine <=> Acyl-carrier protein + Phosphatidylethanolamine (R04864, EC 2.3.1.40). Catalysed by acyl-[acyl-carrier-protein]-phospholipid O-acyltransferase / long-chain-fatty-acid--[acyl-carrier-protein] ligase: aas (I6N93_02715).
  CDP-diacylglycerol => Phosphatidate. CDP-diacylglycerol + H2O <=> CMP + Phosphatidate (R01797, EC 3.6.1.26). Catalysed by CDP-diacylglycerol pyrophosphatase: I6N93_10145.
  CDP-diacylglycerol => Phosphatidylglycerophosphate. CDP-diacylglycerol + sn-Glycerol 3-phosphate <=> CMP + Phosphatidylglycerophosphate (R01801, EC 2.7.8.5). Catalysed by CDP-diacylglycerol---glycerol-3-phosphate 3-phosphatidyltransferase: pgsA (I6N93_10415).
  Phosphatidylglycerophosphate => Phosphatidylglycerol. Phosphatidylglycerophosphate + H2O <=> Phosphatidylglycerol + Orthophosphate (R02029, EC 3.1.3.27). Catalysed by phosphatidylglycerophosphatase A: pgpA (I6N93_04675); phosphatidylglycerophosphatase B: pgpB (I6N93_07220); phosphatidylglycerophosphatase C: aphA (I6N93_11950).

## Other genes on the map
  pldB (I6N93_01095): lysophospholipase L2 [K01048; EC 3.1.1.5]

## Modules complete in this genome
  Phosphatidylethanolamine (PE) biosynthesis, PA => PS => PE (M00093)
